Hexose metabolism in Planococcus koreensis

Class: Carbohydrate metabolism. Proteins placed by automatic annotation (unreviewed entries).

Member: aldose 1-epimerase (EC 5.1.3.3). Genes: HNQ44_001458 (A0A7W8CTE7)
  alpha-D-glucose = beta-D-glucose [RHEA:10264]
